Galactose metabolism in Besnoitia besnoiti

Class: Carbohydrate metabolism. Proteins placed by automatic annotation (unreviewed entries).

Member: UDP-glucose 4-epimerase (EC 5.1.3.2). Genes: BESB_060680 (A0A2A9MFY7)
  UDP-alpha-D-glucose = UDP-alpha-D-galactose [RHEA:22168]
